Organism: Triticum turgidum
Source: MapMan bin assignment (PLAZA 5.0)

Genes assigned to this bin (8):
TRITD1Av1G197300, TRITD1Bv1G186950, TRITD3Av1G049490, TRITD3Av1G181730, TRITD3Bv1G058540, TRITD3Bv1G162940, TRITD5Av1G003940, TRITD5Bv1G003350

MapMan bin: RNA biosynthesis > transcriptional regulation > WRKY transcription factor activity > WRKY-regulatory transcriptional co-factor (VQ)
Identifier: 15.5.22.2
Parent bin: RNA biosynthesis > transcriptional regulation > WRKY transcription factor activity
